Dioxin degradation - Cupriavidus necator N-1
KEGG pathway cnc00621
Organism: Cupriavidus necator N-1 (Prokaryotes > Bacteria > Betaproteobacteria > Cupriavidus)
Projected from a reference pathway through KEGG orthologs, so not all of it need apply to this organism.
Class: Metabolism > Xenobiotics biodegradation and metabolism

Reactions
- 2-Hydroxy-2,4-pentadienoate => 4-Hydroxy-2-oxopentanoate. 2-Hydroxy-2,4-pentadienoate + H2O <=> 4-Hydroxy-2-oxopentanoate (R02601, EC 4.2.1.80). Catalysed by 2-keto-4-pentenoate hydratase: mhpD2 (CNE_1c17860), CNE_2c11350; 2-oxopent-4-enoate/cis-2-oxohex-4-enoate hydratase: xylJ2 (CNE_BB1p13280), xylJ2 (CNE_2c05420), xylJ1 (CNE_BB1p11990), mhpD (CNE_2c04940).
- 4-Hydroxy-2-oxopentanoate => Pyruvate + Acetaldehyde. Acetaldehyde + Pyruvate <=> 4-Hydroxy-2-oxopentanoate (R00750, EC 4.1.3.39). Catalysed by 4-hydroxy 2-oxovalerate aldolase: CNE_1c17880, mhpE (CNE_2c04980), CNE_BB1p11950, CNE_BB1p13240; 4-hydroxy-2-oxovalerate/4-hydroxy-2-oxohexanoate aldolase: bpHI (CNE_2c05400).
- Acetaldehyde => Acetyl-CoA. Acetaldehyde + CoA + NAD+ <=> Acetyl-CoA + NADH + H+ (R00228, EC 1.2.1.10). Catalysed by acetaldehyde dehydrogenase: CNE_1c17870, mhpF (CNE_2c04970), mhpF1 (CNE_BB1p11960), mhpF2 (CNE_BB1p13250); acetaldehyde/propanal dehydrogenase: CNE_2c05410.
- 2-Hydroxymuconate <=> gamma-Oxalocrotonate (R03966, EC 5.3.2.6). Catalysed by 4-oxalocrotonate tautomerase: dmpI (CNE_2c04960), CNE_1c26530, CNE_1c31390, CNE_BB1p11970, CNE_BB1p13260.
- gamma-Oxalocrotonate => 2-Hydroxy-2,4-pentadienoate. gamma-Oxalocrotonate <=> 2-Hydroxy-2,4-pentadienoate + CO2 (R02602, EC 4.1.1.77). Catalysed by 2-oxo-3-hexenedioate decarboxylase: xylI (CNE_BB1p11980), dmpH (CNE_2c04950), dmpH (CNE_BB1p13270).
